Path2Models BMID000000142142: Isoquinoline alkaloid biosynthesis
Organism: Polaribacter sp. MED152
2 reactions and 3 genes.
The model assigns no subsystems; reactions are grouped by the KEGG pathway of their KEGG reaction, so a group may be only a fragment of its pathway. Arrows are two-way because the pipeline did not curate directions.

1. L-tyrosine:2-oxoglutarate aminotransferase, EC 2.6.1.1, 2.6.1.5, 2.6.1.57, 2.6.1.9
   2-oxoglutarate + L-tyrosine zwitterion ⇌ 3-(4-hydroxyphenyl)pyruvate + L-glutamate  (intracellular)
   Genes: MED152_03775 or MED152_06410 or MED152_02030
   KEGG R00734

2. L-Tyrosine:oxygen oxidoreductase (deaminating), EC 1.4.3.2
   H(+) + H2O + dioxygen + L-tyrosine zwitterion ⇌ H(+) + NH4(+) + 3-(4-hydroxyphenyl)pyruvate + hydrogen peroxide  (intracellular)
   Genes: MED152_02030 or MED152_03775 or MED152_06410
   KEGG R00729

Genes: MED152_03775, MED152_06410, MED152_02030